spermine and spermidine degradation I

Organism: Humulus lupulus
Source: HopCyc enzyme list, placed on PMN pathways by enzyme name (computationally predicted pathway/genome database)

Identifier: PWY-6117
Synonyms: polyamine degradation I
Pathway class: Spermine and Spermidine Degradation
Expected taxonomic range: Opisthokonta; Apicomplexa
References: PMID 13678416, 16756494, 15221502, 17371265

Summary (from the reference record of this pathway):
General Background Polyamines such as spermine and spermidine are required for normal cellular function through their interaction with cellular macromolecules. They are critical regulators of cell growth, differentiation and death. Their metabolism is complex and many mechanisms regulate their levels to maintain polyamine homeostasis, including transcriptional, translational and post-translational regulation. Polyamine research has been of particular interest in the development of drugs to treat parasitic infections and cancer. Polyamines are found in all forms of life with the exception of the Methanobacteriales and Halobacteriales orders of archaea. In eukaryotic cells, the three polyamines spermine, spermidine and putrescine are biosynthesized from L-arginine (via L-ornithine) and L-methionine (see pathways spermine biosynthesis, spermidine biosynthesis I and putrescine biosynthesis III). Their degradation has been described as a retroconversion (or counter-conversion) of the biosynthetic process. Reviewed in [PMID 13678416] and [PMID 16756494]. Also see putrescine degradation III. About This Pathway In mammalian cells, the main mechanism for spermine and spermidine degradation involves the use of acetyl-CoA to convert them to N1-acetylated derivatives in the cytosol (a rate-limiting, or regulatory step) controlled by the inducible enzyme spermidine/spermine N1-acetyltransferase. This is followed by oxidation of the N1-acetylated derivatives in perosxisomes by a peroxisomal polyamine oxidase that has a preference for acetylated substrates. In addition, a cytosolic spermine oxidase degrades spermine to spermidine. The 3-aminopropanal formed in this reaction is an intermediate in β-alanine biosynthesis (see β-alanine biosynthesis I and β-alanine biosynthesis). The metabolic fate of 3-acetamidopropanal is unclear, although it may be metabolized within peroxisomes by aldehyde and alcohol dehydrogenases and may give rise to β-alanine via EC 3.5.1.21 (reviewed in [PMID 15221502]). Hydrogen peroxide may be degraded by peroxisomal catalase. In addition to their retroconversion to spermidine or putrescine, the N1-acetylated derivatives are also be exported from normal cells into the extracellular environment, as is putrescine. However, they are found in high concentration inside cancer cells, which links altered polyamine metabolism with carcinogenesis. This is an active field of research. The direct conversion of spermine to spermidine without acetylation, via spermine oxidase, is a more recent discovery and its significance to polyamine metabolism is under investigation. Reviewed in [PMID 13678416, 16756494] and [PMID 17371265].

Reactions in order:
1. acetyl-CoA + spermine => N1-acetylspermine + coenzyme A + H+ (EC 2.3.1.57; RXN-9939)
   no enzyme is linked to this step in the database
2. N1-acetylspermine + dioxygen + H2O => spermidine + 3-acetamidopropanal + hydrogen peroxide (EC 1.5.3.13; RXN-9940)
   no enzyme is linked to this step in the database
3. spermine + dioxygen + H2O => spermidine + 3-aminopropanal + hydrogen peroxide (EC 1.5.3.17, 1.5.3.16; RXN-9015)
   enzyme: spermine oxidase, encoded by 003840F.G3, 004031F.G11, 000694F.G17, 005441F.G16, 003935F.G13, 004332F.G12, 002878F.G21, 000099F.G3, 003849F.G8, 002772F.G3, 000097F.G90
4. acetyl-CoA + spermidine => N1-acetylspermidine + H+ + coenzyme A (EC 2.3.1.57; SPERMACTRAN-RXN)
   enzyme: diamine N-acetyltransferase, encoded by 001669F.G13, 000028F.G41, 002679F.G28, 001669F.G14
   follows step 2
5. N1-acetylspermidine + dioxygen + H2O => putrescine + 3-acetamidopropanal + hydrogen peroxide (EC 1.5.3.13, 1.5.3.17; RXN-12091)
   enzyme: N1-acetylspermidine oxidase, encoded by 003840F.G3, 004031F.G11, 000694F.G17, 005441F.G16, 003935F.G13, 004332F.G12, 002878F.G21, 000099F.G3, 003849F.G8, 002772F.G3, 000097F.G90

Genes (15): 003840F.G3, 004031F.G11, 000694F.G17, 005441F.G16, 003935F.G13, 004332F.G12, 002878F.G21, 000099F.G3, 003849F.G8, 002772F.G3, 000097F.G90, 001669F.G13, 000028F.G41, 002679F.G28, 001669F.G14
